A KEGG organism pathway
Organism: Solibaculum mannosilyticum (Prokaryotes > Bacteria > Clostridia > Solibaculum)
Derived from the reference map by orthology, which does not show that the pathway is active here.
Only part of this genome's gene assignments is listed here.

## Reaction sequence 1
(1) IMP => Xanthosine 5'-phosphate. IMP + NAD+ + H2O <=> Xanthosine 5'-phosphate + NADH + H+ (R01130, EC 1.1.1.205). Catalysed by IMP dehydrogenase: guaB (C12CBH8_04920).
(2) Xanthosine 5'-phosphate => GMP. ATP + Xanthosine 5'-phosphate + Ammonia <=> AMP + Diphosphate + GMP (R01230, EC 6.3.5.2). Catalysed by GMP synthase (glutamine-hydrolysing): guaA (C12CBH8_20370), guaA2 (C12CBH8_20750). Alternatively: ATP + Xanthosine 5'-phosphate + L-Glutamine + H2O <=> AMP + Diphosphate + GMP + L-Glutamate (R01231, EC 6.3.5.2). Catalysed by GMP synthase (glutamine-hydrolysing): guaA, guaA2.
(3) GMP <=> GDP. ATP + GMP <=> ADP + GDP (R00332, EC 2.7.4.8). Catalysed by guanylate kinase: gmk (C12CBH8_07240).
(4) GDP <=> GTP. ATP + GDP <=> ADP + GTP (R00330, EC 2.7.4.6). Catalysed by nucleoside-diphosphate kinase: C12CBH8_12060.

## Reaction sequence 2 (genes listed for only part of it)
(1) IMP => N6-(1,2-Dicarboxyethyl)-AMP. GTP + IMP + L-Aspartate <=> GDP + Orthophosphate + N6-(1,2-Dicarboxyethyl)-AMP (R01135, EC 6.3.4.4). Catalysed by adenylosuccinate synthase: purA (C12CBH8_20340).
(2) N6-(1,2-Dicarboxyethyl)-AMP => AMP. Reaction R01083.
(3) AMP <=> ADP. Reaction R00127 or R00333.
(4) ADP <=> ATP. ATP + NDP <=> ADP + Nucleoside triphosphate (R00331, EC 2.7.4.6). Catalysed by nucleoside-diphosphate kinase: C12CBH8_12060.

## Reaction sequence 3 (genes listed for only part of it)
(1) 5-Phospho-alpha-D-ribose 1-diphosphate + L-Glutamine => 5-Phosphoribosylamine. Reaction R01072.
(2) 5-Phosphoribosylamine => 5'-Phosphoribosylglycinamide. ATP + 5-Phosphoribosylamine + Glycine <=> ADP + Orthophosphate + 5'-Phosphoribosylglycinamide (R04144, EC 6.3.4.13). Catalysed by phosphoribosylamine---glycine ligase: purD (C12CBH8_11570).
(3) 5'-Phosphoribosylglycinamide => 5'-Phosphoribosyl-N-formylglycinamide. 10-Formyltetrahydrofolate + 5'-Phosphoribosylglycinamide <=> Tetrahydrofolate + 5'-Phosphoribosyl-N-formylglycinamide (R04325, EC 2.1.2.2). Catalysed by phosphoribosylglycinamide formyltransferase 1: PurN (C12CBH8_11590).
(4) 5'-Phosphoribosyl-N-formylglycinamide => 2-(Formamido)-N1-(5'-phosphoribosyl)acetamidine. Reaction R04463.
(5) 2-(Formamido)-N1-(5'-phosphoribosyl)acetamidine => Aminoimidazole ribotide. ATP + 2-(Formamido)-N1-(5'-phosphoribosyl)acetamidine <=> ADP + Orthophosphate + Aminoimidazole ribotide (R04208, EC 6.3.3.1). Catalysed by phosphoribosylformylglycinamidine cyclo-ligase: purM (C12CBH8_11600).
(6) Aminoimidazole ribotide => 5-Carboxyamino-1-(5-phospho-D-ribosyl)imidazole. Reaction R07404.
(7) 5-Carboxyamino-1-(5-phospho-D-ribosyl)imidazole <=> 1-(5-Phospho-D-ribosyl)-5-amino-4-imidazolecarboxylate (R07405, EC 5.4.99.18). Catalysed by 5-(carboxyamino)imidazole ribonucleotide mutase: purE (C12CBH8_11610).
(8) 1-(5-Phospho-D-ribosyl)-5-amino-4-imidazolecarboxylate <=> 1-(5'-Phosphoribosyl)-5-amino-4-(N-succinocarboxamide)-imidazole. ATP + 1-(5-Phospho-D-ribosyl)-5-amino-4-imidazolecarboxylate + L-Aspartate <=> ADP + Orthophosphate + 1-(5'-Phosphoribosyl)-5-amino-4-(N-succinocarboxamide)-imidazole (R04591, EC 6.3.2.6). Catalysed by phosphoribosylaminoimidazole-succinocarboxamide synthase: purC (C12CBH8_20310).
(9) 1-(5'-Phosphoribosyl)-5-amino-4-(N-succinocarboxamide)-imidazole <=> 1-(5'-Phosphoribosyl)-5-amino-4-imidazolecarboxamide. Reaction R04559.
(10) 1-(5'-Phosphoribosyl)-5-amino-4-imidazolecarboxamide => 1-(5'-Phosphoribosyl)-5-formamido-4-imidazolecarboxamide. 10-Formyltetrahydrofolate + 1-(5'-Phosphoribosyl)-5-amino-4-imidazolecarboxamide <=> Tetrahydrofolate + 1-(5'-Phosphoribosyl)-5-formamido-4-imidazolecarboxamide (R04560, EC 2.1.2.3). Catalysed by phosphoribosylaminoimidazolecarboxamide formyltransferase / IMP cyclohydrolase: purH (C12CBH8_11580).
(11) 1-(5'-Phosphoribosyl)-5-formamido-4-imidazolecarboxamide <=> IMP. IMP + H2O <=> 1-(5'-Phosphoribosyl)-5-formamido-4-imidazolecarboxamide (R01127, EC 3.5.4.10). Catalysed by phosphoribosylaminoimidazolecarboxamide formyltransferase / IMP cyclohydrolase: purH.

## Further reactions
  Adenosine => Inosine. Adenosine + H2O <=> Inosine + Ammonia (R01560, EC 3.5.4.4). Catalysed by purine-nucleoside/S-methyl-5'-thioadenosine phosphorylase / adenosine deaminase: C12CBH8_15830.
  Inosine <=> Hypoxanthine. Inosine + Orthophosphate <=> Hypoxanthine + alpha-D-Ribose 1-phosphate (R01863, EC 2.4.2.1). Catalysed by purine-nucleoside/S-methyl-5'-thioadenosine phosphorylase / adenosine deaminase: C12CBH8_15830.
  Guanosine <=> Guanine. Guanosine + Orthophosphate <=> Guanine + alpha-D-Ribose 1-phosphate (R02147, EC 2.4.2.1). Catalysed by purine-nucleoside/S-methyl-5'-thioadenosine phosphorylase / adenosine deaminase: C12CBH8_15830.
  D-Ribose 5-phosphate => 5-Phospho-alpha-D-ribose 1-diphosphate. ATP + D-Ribose 5-phosphate <=> AMP + 5-Phospho-alpha-D-ribose 1-diphosphate (R01049, EC 2.7.6.1). Catalysed by ribose-phosphate pyrophosphokinase: C12CBH8_00570.
  Adenine => Hypoxanthine. Adenine + H2O <=> Hypoxanthine + Ammonia (R01244, EC 3.5.4.2). Catalysed by adenine deaminase: C12CBH8_19440.
  Hypoxanthine => IMP. IMP + Diphosphate <=> Hypoxanthine + 5-Phospho-alpha-D-ribose 1-diphosphate (R01132, EC 2.4.2.8). Catalysed by hypoxanthine phosphoribosyltransferase: hpt (C12CBH8_15210).
  dADP <=> dATP. ATP + dADP <=> ADP + dATP (R01137, EC 2.7.4.6). Catalysed by nucleoside-diphosphate kinase: C12CBH8_12060.
  dAMP <=> Deoxyadenosine. dAMP + H2O <=> Deoxyadenosine + Orthophosphate (R02088, EC 3.1.3.89). Catalysed by 5'-deoxynucleotidase: C12CBH8_21050.
  Adenosine <=> Adenine. Adenosine + Orthophosphate <=> Adenine + alpha-D-Ribose 1-phosphate (R01561, EC 2.4.2.1). Catalysed by purine-nucleoside/S-methyl-5'-thioadenosine phosphorylase / adenosine deaminase: C12CBH8_15830.
  Xanthine => Xanthosine 5'-phosphate. Xanthosine 5'-phosphate + Diphosphate <=> Xanthine + 5-Phospho-alpha-D-ribose 1-diphosphate (R02142, EC 2.4.2.8). Catalysed by hypoxanthine phosphoribosyltransferase: hpt.
  ATP => AMP. ATP + H2O <=> AMP + Diphosphate (R00087, EC 3.6.1.9). Catalysed by nucleoside triphosphate diphosphatase: C12CBH8_08350.
  Guanine => GMP. GMP + Diphosphate <=> Guanine + 5-Phospho-alpha-D-ribose 1-diphosphate (R01229, EC 2.4.2.8). Catalysed by hypoxanthine phosphoribosyltransferase: hpt.
  dGDP <=> dGTP. ATP + dGDP <=> ADP + dGTP (R01857, EC 2.7.4.6). Catalysed by nucleoside-diphosphate kinase: C12CBH8_12060.
  dGTP => dGMP. dGTP + H2O <=> dGMP + Diphosphate (R01855, EC 3.6.1.-). Catalysed by XTP/dITP diphosphohydrolase: yggV (C12CBH8_08890).
  dGMP <=> Deoxyguanosine. dGMP + H2O <=> Deoxyguanosine + Orthophosphate (R01968, EC 3.1.3.89). Catalysed by 5'-deoxynucleotidase: C12CBH8_21050.
  dGMP <=> dGDP. ATP + dGMP <=> ADP + dGDP (R02090, EC 2.7.4.8). Catalysed by guanylate kinase: gmk.
  dZMP => dZDP. dZMP + ATP <=> dZDP + ADP (R12852, EC 2.7.4.8). Catalysed by guanylate kinase: gmk.
  dZDP => dZTP. dZDP + ATP <=> dZTP + ADP (R12853, EC 2.7.4.6). Catalysed by nucleoside-diphosphate kinase: C12CBH8_12060.
  GTP => GMP. GTP + H2O <=> GMP + Diphosphate (R00426, EC 3.6.1.9). Catalysed by nucleoside triphosphate diphosphatase: C12CBH8_08350.
  GTP => Guanosine 3'-diphosphate 5'-triphosphate. ATP + GTP <=> AMP + Guanosine 3'-diphosphate 5'-triphosphate (R00429, EC 2.7.6.5). Catalysed by GTP diphosphokinase / guanosine-3',5'-bis(diphosphate) 3'-diphosphatase: relA (C12CBH8_08240).
  Guanosine 3',5'-bis(diphosphate) <=> GDP. Guanosine 3',5'-bis(diphosphate) + H2O <=> GDP + Diphosphate (R00336, EC 3.1.7.2). Catalysed by GTP diphosphokinase / guanosine-3',5'-bis(diphosphate) 3'-diphosphatase: relA.
  IDP <=> ITP. ATP + IDP <=> ADP + ITP (R00722, EC 2.7.4.6). Catalysed by nucleoside-diphosphate kinase: C12CBH8_12060.
  ITP => IMP. ITP + H2O <=> IMP + Diphosphate (R00720, EC 3.6.1.66). Catalysed by XTP/dITP diphosphohydrolase: yggV; nucleoside triphosphate diphosphatase: C12CBH8_08350.
  XTP => Xanthosine 5'-phosphate. XTP + H2O <=> Xanthosine 5'-phosphate + Diphosphate (R02720, EC 3.6.1.66). Catalysed by XTP/dITP diphosphohydrolase: yggV.
  dIDP <=> dITP. ATP + dIDP <=> ADP + dITP (R03530, EC 2.7.4.6). Catalysed by nucleoside-diphosphate kinase: C12CBH8_12060.
  dITP => 2'-Deoxyinosine 5'-phosphate. dITP + H2O <=> 2'-Deoxyinosine 5'-phosphate + Diphosphate (R03531, EC 3.6.1.66). Catalysed by XTP/dITP diphosphohydrolase: yggV.

Name of this pathway: Purine metabolism - Solibaculum mannosilyticum
KEGG pathway sman00230
Class: Metabolism > Nucleotide metabolism

## Modules complete in this genome
  Adenine ribonucleotide biosynthesis, IMP => ADP,ATP (M00049)
  Guanine ribonucleotide biosynthesis, IMP => GDP,GTP (M00050)
  PRPP biosynthesis, ribose-5P => PRPP (M00005)
